Citrate cycle (TCA cycle) - Phenylobacterium zucineum
KEGG pathway pzu00020
Organism: Phenylobacterium zucineum (Prokaryotes > Bacteria > Alphaproteobacteria > Phenylobacterium)
The steps and any description are KEGG's general ones. This genome's genes are matched to them by orthology.
Class: Metabolism > Carbohydrate metabolism

Citrate cycle (TCA cycle, Krebs cycle) (module M00009, complete in this genome)
1) Acetyl-CoA + Oxaloacetate <=> Citrate. Citrate + CoA <=> Acetyl-CoA + H2O + Oxaloacetate (R00351, EC 2.3.3.1). Catalysed by citrate synthase: PHZ_c1765, gltA (PHZ_c0162), PHZ_c0163.
2) Citrate <=> Isocitrate. Citrate <=> cis-Aconitate + H2O (R01325, EC 4.2.1.3). Catalysed by aconitate hydratase: acnA (PHZ_c0141). Then: Isocitrate <=> cis-Aconitate + H2O (R01900, EC 4.2.1.3). Catalysed by aconitate hydratase: acnA. Alternatively: Citrate <=> Isocitrate (R01324, EC 4.2.1.3). Catalysed by aconitate hydratase: acnA.
3) Isocitrate => 2-Oxoglutarate. Isocitrate + NADP+ <=> Oxalosuccinate + NADPH + H+ (R01899, EC 1.1.1.42). Catalysed by isocitrate dehydrogenase: icd (PHZ_c0989). Then: Oxalosuccinate <=> 2-Oxoglutarate + CO2 (R00268, EC 1.1.1.42). Catalysed by isocitrate dehydrogenase: icd. Alternatively: Isocitrate + NADP+ <=> 2-Oxoglutarate + CO2 + NADPH + H+ (R00267, EC 1.1.1.42). Catalysed by isocitrate dehydrogenase: icd.
4) 2-Oxoglutarate + Enzyme N6-(lipoyl)lysine => [Dihydrolipoyllysine-residue succinyltransferase] S-succinyldihydrolipoyllysine. 2-Oxoglutarate + Thiamin diphosphate <=> 3-Carboxy-1-hydroxypropyl-ThPP + CO2 (R00621, EC 1.2.4.2). Catalysed by 2-oxoglutarate dehydrogenase E1 component: sucA (PHZ_c0160). Then: 3-Carboxy-1-hydroxypropyl-ThPP + Enzyme N6-(lipoyl)lysine <=> [Dihydrolipoyllysine-residue succinyltransferase] S-succinyldihydrolipoyllysine + Thiamin diphosphate (R03316, EC 1.2.4.2). Catalysed by 2-oxoglutarate dehydrogenase E1 component: sucA. Alternatively: 2-Oxoglutarate + Enzyme N6-(lipoyl)lysine <=> [Dihydrolipoyllysine-residue succinyltransferase] S-succinyldihydrolipoyllysine + CO2 (R01700, EC 1.2.4.2). Catalysed by 2-oxoglutarate dehydrogenase E1 component: sucA.
5) [Dihydrolipoyllysine-residue succinyltransferase] S-succinyldihydrolipoyllysine <=> Succinyl-CoA + Enzyme N6-(dihydrolipoyl)lysine. Succinyl-CoA + Enzyme N6-(dihydrolipoyl)lysine <=> CoA + [Dihydrolipoyllysine-residue succinyltransferase] S-succinyldihydrolipoyllysine (R02570, EC 2.3.1.61). Catalysed by 2-oxoglutarate dehydrogenase E2 component (dihydrolipoamide succinyltransferase): sucB (PHZ_c0161).
6) Enzyme N6-(dihydrolipoyl)lysine <=> Enzyme N6-(lipoyl)lysine. Enzyme N6-(dihydrolipoyl)lysine + NAD+ <=> Enzyme N6-(lipoyl)lysine + NADH + H+ (R07618, EC 1.8.1.4). Catalysed by dihydrolipoyl dehydrogenase: lpdA (PHZ_c3337), PHZ_c1739.
- Alternative to steps 4-5: 2-Oxoglutarate <=> Succinyl-CoA. 2 Reduced ferredoxin + Succinyl-CoA + CO2 + 2 H+ <=> 2 Oxidized ferredoxin + 2-Oxoglutarate + CoA (R01197, EC 1.2.7.11, 1.2.7.3). Catalysed by 2-oxoglutarate/2-oxoacid ferredoxin oxidoreductase subunit alpha: PHZ_c1697; 2-oxoglutarate/2-oxoacid ferredoxin oxidoreductase subunit beta: PHZ_c1696.
7) Succinyl-CoA <=> Succinate. ATP + Succinate + CoA <=> ADP + Orthophosphate + Succinyl-CoA (R00405, EC 6.2.1.5). Catalysed by succinyl-CoA synthetase alpha subunit: sucD (PHZ_c0159); succinyl-CoA synthetase beta subunit: sucC (PHZ_c0158).
8) Succinate <=> Fumarate. Quinone + Succinate <=> Hydroquinone + Fumarate (R02164, EC 1.3.5.1). Catalysed by succinate dehydrogenase flavoprotein subunit: sdhA (PHZ_c0212); succinate dehydrogenase iron-sulfur subunit: sdhB (PHZ_c0213); succinate dehydrogenase cytochrome b subunit: sdhC (PHZ_c0210); succinate dehydrogenase membrane anchor subunit: PHZ_c0211.
9) Fumarate <=> (S)-Malate. (S)-Malate <=> Fumarate + H2O (R01082, EC 4.2.1.2). Catalysed by fumarate hydratase, class II: fumC (PHZ_c0784), PHZ_p0076.
10) (S)-Malate <=> Oxaloacetate. (S)-Malate + NAD+ <=> Oxaloacetate + NADH + H+ (R00342, EC 1.1.1.37). Catalysed by malate dehydrogenase: mdh (PHZ_c0152).

Pyruvate oxidation, pyruvate => acetyl-CoA (module M00307, complete in this genome)
1) Pyruvate + Thiamin diphosphate => 2-(alpha-Hydroxyethyl)thiamine diphosphate. Pyruvate + Thiamin diphosphate <=> 2-(alpha-Hydroxyethyl)thiamine diphosphate + CO2 (R00014, EC 1.2.4.1). Catalysed by pyruvate dehydrogenase E1 component subunit alpha: pdhA (PHZ_c1744), PHZ_p0126, pdhA (PHZ_p0048); pyruvate dehydrogenase E1 component subunit beta: pdhB (PHZ_c1743); pyruvate dehydrogenase E1 component: PHZ_c0073.
2) 2-(alpha-Hydroxyethyl)thiamine diphosphate + Enzyme N6-(lipoyl)lysine <=> [Dihydrolipoyllysine-residue acetyltransferase] S-acetyldihydrolipoyllysine + Thiamin diphosphate (R03270, EC 1.2.4.1). Catalysed by pyruvate dehydrogenase E1 component subunit alpha: pdhA, PHZ_p0126; pyruvate dehydrogenase E1 component subunit beta: pdhB; pyruvate dehydrogenase E1 component: PHZ_c0073.
3) [Dihydrolipoyllysine-residue acetyltransferase] S-acetyldihydrolipoyllysine <=> Acetyl-CoA + Enzyme N6-(dihydrolipoyl)lysine. Acetyl-CoA + Enzyme N6-(dihydrolipoyl)lysine <=> CoA + [Dihydrolipoyllysine-residue acetyltransferase] S-acetyldihydrolipoyllysine (R02569, EC 2.3.1.12). Catalysed by pyruvate dehydrogenase E2 component (dihydrolipoyllysine-residue acetyltransferase): aceF (PHZ_c1741).
- Alternative to steps 1-3: Pyruvate => Acetyl-CoA. Pyruvate + CoA + NAD+ <=> Acetyl-CoA + CO2 + NADH + H+ (R00209, EC 1.2.1.104). Catalysed by pyruvate dehydrogenase E1 component subunit alpha: pdhA, PHZ_p0126; pyruvate dehydrogenase E1 component subunit beta: pdhB; pyruvate dehydrogenase E1 component: PHZ_c0073; dihydrolipoyl dehydrogenase: lpdA, PHZ_c1739; pyruvate dehydrogenase E2 component (dihydrolipoyllysine-residue acetyltransferase): aceF. Alternatively: 2 Reduced ferredoxin + Acetyl-CoA + CO2 + 2 H+ <=> 2 Oxidized ferredoxin + Pyruvate + CoA (R01196, EC 1.2.7.1, 1.2.7.11). Catalysed by 2-oxoglutarate/2-oxoacid ferredoxin oxidoreductase subunit alpha: PHZ_c1697; 2-oxoglutarate/2-oxoacid ferredoxin oxidoreductase subunit beta: PHZ_c1696; pyruvate-ferredoxin/flavodoxin oxidoreductase: PHZ_p0134. Alternatively: Pyruvate + CoA + Oxidized flavodoxin <=> Acetyl-CoA + CO2 + Reduced flavodoxin (R10866, EC 1.2.8.1). Catalysed by pyruvate-ferredoxin/flavodoxin oxidoreductase: PHZ_p0134.
4) Enzyme N6-(dihydrolipoyl)lysine <=> Enzyme N6-(lipoyl)lysine. Reaction R07618 (lpdA, PHZ_c1739), as in step 6 of module M00009.

Further reactions
- Oxaloacetate => Phosphoenolpyruvate. GTP + Oxaloacetate <=> GDP + Phosphoenolpyruvate + CO2 (R00431, EC 4.1.1.32). Catalysed by phosphoenolpyruvate carboxykinase (GTP): PHZ_c2232.
- Oxaloacetate => Phosphoenolpyruvate. ITP + Oxaloacetate <=> IDP + Phosphoenolpyruvate + CO2 (R00726, EC 4.1.1.32). Catalysed by phosphoenolpyruvate carboxykinase (GTP): PHZ_c2232.

Modules complete in this genome
- Citrate cycle, first carbon oxidation, oxaloacetate => 2-oxoglutarate (M00010)
- Citrate cycle, second carbon oxidation, 2-oxoglutarate => oxaloacetate (M00011)
- Gluconeogenesis, oxaloacetate => fructose-6P (M00003)
- Citrate cycle (TCA cycle, Krebs cycle) (M00009)
- Pyruvate oxidation, pyruvate => acetyl-CoA (M00307)
